Photosynthesis > photophosphorylation > chlororespiration > NADH dehydrogenase-like (NDH) complex > subcomplex A > component NdhJ
Arabidopsis thaliana, MapMan bin assignment (PLAZA 5.0)

Identifier: 1.1.8.1.2.3
Parent bin: Photosynthesis > photophosphorylation > chlororespiration > NADH dehydrogenase-like (NDH) complex > subcomplex A

Genes assigned to this bin (1):
- ndhJ (NADH dehydrogenase subunit J)
